Organism: Mangrovimicrobium sediminis. Proteins placed by automatic annotation (unreviewed entries).

Sub-pathway: thiamine diphosphate from thiamine phosphate
Step 1 of 1: thiamine-phosphate kinase (EC 2.7.4.16). Genes: thiL (E4634_16080, A0A4Z0LY81), thiL (E4634_01840, A0A4Z0M7M5)
  thiamine phosphate + ATP = thiamine diphosphate + ADP [RHEA:15913]

Not placed at a step:
Member: tRNA uracil 4-sulfurtransferase (EC 2.8.1.4). Genes: thiI (E4634_13900, A0A4Z0LZ05)
  [ThiI sulfur-carrier protein]-S-sulfanyl-L-cysteine + a uridine in tRNA + 2 reduced [2Fe-2S]-[ferredoxin] + ATP + H(+) = [ThiI sulfur-carrier protein]-L-cysteine + a 4-thiouridine in tRNA + 2 oxidized [2Fe-2S]-[ferredoxin] + AMP + diphosphate [RHEA:24176]
  [ThiS sulfur-carrier protein]-C-terminal Gly-Gly-AMP + S-sulfanyl-L-cysteinyl-[cysteine desulfurase] + AH2 = [ThiS sulfur-carrier protein]-C-terminal-Gly-aminoethanethioate + L-cysteinyl-[cysteine desulfurase] + A + AMP + 2 H(+) [RHEA:43340]

Pathway: thiamine diphosphate biosynthesis (cofactor biosynthesis) in Mangrovimicrobium sediminis.
